Protoheme biosynthesis in Saccharicrinis carchari

Class: Porphyrin-containing compound metabolism. Proteins placed by automatic annotation (unreviewed entries).

Sub-pathway: protoheme from protoporphyrin-IX
Step 1 of 1: protoporphyrin ferrochelatase (EC 4.98.1.1); coproporphyrin ferrochelatase (EC 4.99.1.9). Genes: hemH (SAMN06265379_101449, A0A521AWC2)
  heme b + 2 H(+) = protoporphyrin IX + Fe(2+) [RHEA:22584]
  Fe-coproporphyrin III + 2 H(+) = coproporphyrin III + Fe(2+) [RHEA:49572]

Not placed at a step:
Member: coproporphyrinogen III oxidase (coproporphyrin-forming) (EC 1.3.3.15). Genes: SAMN06265379_101451 (A0A521AW01)
  coproporphyrinogen III + 3 O2 = coproporphyrin III + 3 H2O2 [RHEA:43436]
